A KEGG organism pathway
Organism: Bactrocera dorsalis (oriental fruit fly) (Eukaryotes > Animals > Insects > Diptera)
Genes are placed on KEGG's reference pathway by orthology. The organism may not use every step.

Reactions:
Capecitabine (JAN/USP/INN) => 5'-Deoxy-5-fluorocytidine. Capecitabine + H2O <=> 5'-Deoxy-5-fluorocytidine + 1-Pentanol + CO2 (R08220, EC 3.1.1.1). Catalysed by carboxylesterase 1: 105223265, 105230981.
5'-Deoxy-5-fluorocytidine => Doxifluridine (JP19/INN). 5'-Deoxy-5-fluorocytidine + H2O <=> 5'-Deoxy-5-fluorouridine + Ammonia (R08221, EC 3.5.4.5). Catalysed by cytidine deaminase: 105230735, 105230736.
Fluorouracil (JP19/USP/INN) => 5,6-Dihydro-5-fluorouracil. 5-FU + NADPH + H+ <=> 5,6-Dihydro-5-fluorouracil + NADP+ (R08226, EC 1.3.1.2). Catalysed by dihydropyrimidine dehydrogenase (NADP+): 105224908, su(r) (105224909).
5,6-Dihydro-5-fluorouracil => alpha-Fluoro-beta-ureidopropionic acid. 5,6-Dihydro-5-fluorouracil + H2O <=> alpha-Fluoro-beta-ureidopropionic acid (R08227, EC 3.5.2.2). Catalysed by dihydropyrimidinase: CRMP (105226577).
alpha-Fluoro-beta-ureidopropionic acid => alpha-Fluoro-beta-alanine. alpha-Fluoro-beta-ureidopropionic acid + H2O <=> alpha-Fluoro-beta-alanine + CO2 + Ammonia (R08228, EC 3.5.1.6). Catalysed by beta-ureidopropionase: 105222357.
Fluorouracil (JP19/USP/INN) <=> 5-Fluorouridine. 5-FU + alpha-D-Ribose 1-phosphate <=> 5-Fluorouridine + Orthophosphate (R08229, EC 2.4.2.3). Catalysed by uridine phosphorylase: 105231863, 105231050, 105233253.
5-Fluorouridine => 5-Fluorouridine monophosphate. 5-Fluorouridine + ATP <=> 5-Fluorouridine monophosphate + ADP (R08232, EC 2.7.1.48). Catalysed by uridine kinase: Uck (105222995), l(2)k01209 (105229413).
5-Fluorouridine monophosphate => 5-Fluorouridine diphosphate. ATP + 5-Fluorouridine monophosphate <=> ADP + 5-Fluorouridine diphosphate (R11891, EC 2.7.4.14). Catalysed by UMP-CMP kinase: Dak1 (105227101).
5-Fluorouridine diphosphate => 5-Fluorodeoxyuridine diphosphate. 5-Fluorodeoxyuridine diphosphate + Thioredoxin disulfide + H2O <=> 5-Fluorouridine diphosphate + Thioredoxin (R11893, EC 1.17.4.1). Catalysed by ribonucleoside-diphosphate reductase subunit M1: 105225087, 125779622; ribonucleoside-diphosphate reductase subunit M2: RnrS (105230669).
5-Fluorodeoxyuridine diphosphate => 5-Fluorodeoxyuridine triphosphate. ATP + 5-Fluorodeoxyuridine diphosphate <=> ADP + 5-Fluorodeoxyuridine triphosphate (R11895, EC 2.7.4.6). Catalysed by nucleoside-diphosphate kinase: nmdyn-D6 (105222888), 105233908, nmdyn-D7 (105226072), awd (105230872).
5-Fluorodeoxyuridine triphosphate => 5-Fluorodeoxyuridine monophosphate. 5-Fluorodeoxyuridine triphosphate + H2O <=> 5-Fluorodeoxyuridine monophosphate + Diphosphate (R11896, EC 3.6.1.23). Catalysed by dUTP diphosphatase: dUTPase (105228870).
5-Fluorodeoxyuridine monophosphate => 5-Fluorodeoxyuridine diphosphate. ATP + 5-Fluorodeoxyuridine monophosphate <=> ADP + 5-Fluorodeoxyuridine diphosphate (R11892, EC 2.7.4.14). Catalysed by UMP-CMP kinase: Dak1.
5-Fluorouridine diphosphate => 5-Fluorouridine triphosphate. ATP + 5-Fluorouridine diphosphate <=> ADP + 5-Fluorouridine triphosphate (R11894, EC 2.7.4.6). Catalysed by nucleoside-diphosphate kinase: nmdyn-D6, 105233908, nmdyn-D7, awd.
Fluorouracil (JP19/USP/INN) => 5-Fluorouridine monophosphate. 5-FU + 5-Phospho-alpha-D-ribose 1-diphosphate <=> 5-Fluorouridine monophosphate + Diphosphate (R08231, EC 2.4.2.10). Catalysed by uridine monophosphate synthetase: r-l (105231525).
Mercaptopurine (INN) => 6-Thiourate. 6-Mercaptopurine + 2 H2O + 2 Oxygen <=> 6-Thiourate + 2 Hydrogen peroxide (R08235, EC 1.17.3.2). Catalysed by xanthine dehydrogenase/oxidase: AOX1 (105223314), 105223311, ry (105230354), 105230951.
6-Thioinosine-5'-monophosphate => 6-Thioxanthine 5'-monophosphate. 6-Thioinosine-5'-monophosphate + NAD+ + H2O <=> 6-Thioxanthine 5'-monophosphate + NADH + H+ (R08240, EC 1.1.1.205). Catalysed by IMP dehydrogenase: ras (105228611).
6-Thioxanthine 5'-monophosphate => 6-Thioguanosine monophosphate. 6-Thioxanthine 5'-monophosphate + ATP + L-Glutamine + H2O <=> 6-Thioguanosine monophosphate + AMP + Diphosphate + L-Glutamate (R08244, EC 6.3.5.2). Catalysed by GMP synthase (glutamine-hydrolysing): bur (105227633).
6-Mercaptopurine ribonucleoside triphosphate => 6-Thioinosine-5'-monophosphate. 6-Mercaptopurine ribonucleoside triphosphate + H2O <=> 6-Thioinosine-5'-monophosphate + Diphosphate (R08243, EC 3.6.1.66). Catalysed by XTP/dITP diphosphohydrolase: 105231195.
N-Acetylisoniazid => Isonicotinic acid + Acetylhydrazine. N-Acetylisoniazid + H2O <=> Acetylhydrazine + Isonicotinic acid (R08249, EC 3.1.1.1). Catalysed by carboxylesterase 1: 105223265, 105230981.
Hepatotoxins => R-S-Glutathione. Hepatotoxins + Glutathione <=> R-S-Glutathione (R11905, EC 2.5.1.18). Catalysed by glutathione S-transferase: 105224879, 105222427, 105224880, 105234081, 105225812, 105225813, 105225816, GstD11 (105225821), 109579500, 105229690, 105225871, GstE11 (105227725), 105225840, 105225815, 125776420, 105225817, 125776447, GstT4 (105228298), 105228364, GstE13 (105222425), 125777830, 125775308, 109579784, GstT3 (105229461), 105229681, 105229682, 105229686, GstE10 (105229689), 105224881, GstE12 (105225466), 105222104.
Isoniazid (JP19/USP/INN) => Hydrazine + Isonicotinic acid. Isoniazid + H2O <=> Isonicotinic acid + Hydrazine (R08251, EC 3.1.1.1). Catalysed by carboxylesterase 1: 105223265, 105230981.
Irinotecan (INN) => SN-38. Irinotecan + H2O <=> SN-38 + 1,4'-Bipiperidine-1'-carboxylic acid (R08255, EC 3.1.1.1). Catalysed by carboxylesterase 1: 105223265, 105230981.
SN-38 => SN38 glucuronide. SN-38 + UDP-glucuronate <=> SN38 glucuronide + UDP (R08259, EC 2.4.1.17). Catalysed by glucuronosyltransferase: 105231227, 105232213, Ugt316A1 (105223455), 105231955, 105234036, 105226110, 105230804, 105230828, 125777062, 125777457, 105231237, 105231257, 115065792, 125777458, 125777460, 115066621, 125777462, 125777872, 125777873, 115066658, 105224660, 125777874, 125777875, 125777876, 105229550, 125778383, Ugt317A1 (105230659), 105230805.
SN38 glucuronide => SN-38. SN38 glucuronide + H2O <=> SN-38 + D-Glucuronate (R08260, EC 3.2.1.31). Catalysed by beta-glucuronidase: 105223262, 105223785.
NPC => SN-38. NPC + H2O <=> SN-38 + 4-Amino-1-piperidinecarboxylic acid (R08258, EC 3.1.1.1). Catalysed by carboxylesterase 1: 105223265, 105230981.

Name of this pathway: Drug metabolism - other enzymes - Bactrocera dorsalis (oriental fruit fly)
KEGG pathway bdr00983
Class: Metabolism > Xenobiotics biodegradation and metabolism
